Organism: Homo sapiens
Category: Metabolite Pathway / Metabolic

Summary:
9-Methyltetradecanoylcarnitine is an acylcarnitine. The general role of acylcarnitines is to transport acyl-groups, organic acids and fatty acids, from the cytoplasm into the mitochondria so that they can be broken down to produce energy. As part of this process, 9-methyltetradecanoic acid is first transported into the cell via the long-chain fatty acid transport protein 1 (FATP1). Once inside the cell it undergoes a reaction to form an acyl-CoA derivative called 9-methyltetradecanoyl-CoA. This reaction is facilitated by the long-chain fatty-acid CoA ligase 1 protein, which adds a CoA moiety to appropriate acyl groups. Many acyl-CoA groups will then further react with other zwitterionic compounds such as carnitine (to form acylcarnitines) and amino acids (to form acyl amides). The carnitine needed to form acylcarnitines inside the cell is transported into the cell by the organic cation/carnitine transporter 2. In forming an acylcarnitine derivative, 9-methyltetradecanoyl-CoA reacts with L-carnitine to form 9-methyltetradecanoylcarnitine. This reaction is catalyzed by carnitine O-palmitoyltransferase. This enzyme resides in the mitochondrial outer membrane. While this reaction takes place, the 9-methyltetradecanoylcarnitine is moved into the mitochondrial intermembrane space. Following the reaction, the newly synthesized acylcarnitine is transported into the mitochondrial matrix by a mitochondrial carnitine/acylcarnitine carrier protein found in the mitochondrial inner membrane. Once in the matrix, 9-methyltetradecanoylcarnitine can react with the carnitine O-palmitoyltransferase 2 enzyme found in the mitochondrial inner membrane to once again form 9-methyltetradecanoyl-CoA and L-carnitine. 9-Methyltetradecanoyl-CoA then enters into the mitochondrial beta-oxidation pathway to form aceytl-CoA. Acetyl-CoA can go on to enter the TCA cycle, or it can react with L-carnitine to form L-acetylcarnitine in a reaction catalyzed by Carnitine O-acetyltransferase. This reaction can occur in both directions, and L-acetylcarnitine and CoA can react to form acetyl-CoA and L-carnitine in certain circumstances. Finally, acetyl-CoA in the cytosol can be catalyzed by acetyl-CoA carboxylase 1 to form malonyl-CoA, which inhibits the action of carnitine O-palmitoyltransferase 1, thereby preventing 9-methyltetradecanoylcarnitine from forming and thereby preventing it from being transported into the mitochondria.

Reactions among these elements:
1. Malonyl-CoA => Acetyl-CoA + Carbon dioxide; catalysed by Malonyl-CoA decarboxylase, mitochondrial (MLYCD)
2. Acetyl-CoA + L-Carnitine <=> L-Acetylcarnitine + Coenzyme A; catalysed by Carnitine O-acetyltransferase (CRAT)
3. L-Acetylcarnitine + L-Carnitine => Acetyl-CoA + Coenzyme A; catalysed by Carnitine O-acetyltransferase (CRAT)
4. Acetyl-CoA => Malonyl-CoA; catalysed by Acetyl-CoA carboxylase 1 (ACACA)

Proteins:
Carnitine O-palmitoyltransferase 1, liver isoform (CPT1A, P50416); Long-chain fatty acid transport protein 1 (SLC27A1, Q6PCB7); Mitochondrial carnitine/acylcarnitine carrier protein (SLC25A20, O43772); Long-chain-fatty-acid--CoA ligase 1 (ACSL1, P33121); Acetyl-CoA carboxylase 1 (ACACA, Q13085); Malonyl-CoA decarboxylase, mitochondrial (MLYCD, O95822); Carnitine O-palmitoyltransferase 2, mitochondrial (CPT2, P23786); Carnitine O-acetyltransferase (CRAT, P43155); Transporter

Genes in the diagram:
SLC22A5

Compounds and other labels in the diagram:
Acetyl-CoA; Adenosine monophosphate; Adenosine triphosphate; Biotin; Carbon dioxide; Coenzyme A; Fatty Acids; L-Acetylcarnitine; L-Carnitine; Magnesium; Malonyl-CoA; Manganese; Pyrophosphate

References:
PMID 1607358, PMID 8584017, PMID 14702039, PMID 12189492, PMID 7892212

Pathway: Acylcarnitine 9-Methyltetradecanoylcarnitine (SMP0123629, PW125085)